Peptidoglycan biosynthesis in Micromonospora arida

Class: Cell wall biogenesis. Proteins placed by automatic annotation (unreviewed entries).

Member: D-alanine--D-alanine ligase (EC 6.3.2.4). Genes: ddl (DLJ58_30425, A0A3N9WPQ3), ddl (DLJ58_26930, A0A3N9WVG9), ddl (DLJ58_26560, A0A3N9WVU1), ddl (DLJ58_15275, A0A3N9X8G6)
  2 D-alanine + ATP = D-alanyl-D-alanine + ADP + phosphate + H(+) [RHEA:11224]
Member: UDP-N-acetylmuramate dehydrogenase (EC 1.3.1.98). Genes: murB (DLJ58_22365, A0A3N9X230)
  UDP-N-acetyl-alpha-D-muramate + NADP(+) = UDP-N-acetyl-3-O-(1-carboxyvinyl)-alpha-D-glucosamine + NADPH + H(+) [RHEA:12248]
Member: UDP-N-acetylglucosamine 1-carboxyvinyltransferase (EC 2.5.1.7). Genes: murA (DLJ58_26000, A0A3N9WWW1), murA (DLJ58_17040, A0A3N9X6V2)
  phosphoenolpyruvate + UDP-N-acetyl-alpha-D-glucosamine = UDP-N-acetyl-3-O-(1-carboxyvinyl)-alpha-D-glucosamine + phosphate [RHEA:18681]
Member: UDP-N-acetylmuramate--L-alanine ligase (EC 6.3.2.8). Genes: murC (DLJ58_06770, A0A3N9XWY3)
  UDP-N-acetyl-alpha-D-muramate + L-alanine + ATP = UDP-N-acetyl-alpha-D-muramoyl-L-alanine + ADP + phosphate + H(+) [RHEA:23372]
Member: UDP-N-acetylmuramoyl-L-alanyl-D-glutamate--2,6-diaminopimelate ligase (EC 6.3.2.13). Genes: murE (DLJ58_23665, A0A3N9X089)
  UDP-N-acetyl-alpha-D-muramoyl-L-alanyl-D-glutamate + meso-2,6-diaminopimelate + ATP = UDP-N-acetyl-alpha-D-muramoyl-L-alanyl-gamma-D-glutamyl-meso-2,6-diaminopimelate + ADP + phosphate + H(+) [RHEA:23676]
Member: UDP-N-acetylmuramoyl-tripeptide--D-alanyl-D-alanine ligase (EC 6.3.2.10). Genes: murF (DLJ58_23660, A0A3N9X0E7)
  D-alanyl-D-alanine + UDP-N-acetyl-alpha-D-muramoyl-L-alanyl-gamma-D-glutamyl-meso-2,6-diaminopimelate + ATP = UDP-N-acetyl-alpha-D-muramoyl-L-alanyl-gamma-D-glutamyl-meso-2,6-diaminopimeloyl-D-alanyl-D-alanine + ADP + phosphate + H(+) [RHEA:28374]
Member: phospho-N-acetylmuramoyl-pentapeptide-transferase (EC 2.7.8.13). Genes: mraY (DLJ58_23655, A0A3N9XGM2)
  UDP-N-acetyl-alpha-D-muramoyl-L-alanyl-gamma-D-glutamyl-meso-2,6-diaminopimeloyl-D-alanyl-D-alanine + di-trans,octa-cis-undecaprenyl phosphate = di-trans,octa-cis-undecaprenyl diphospho-N-acetyl-alpha-D-muramoyl-L-alanyl-D-glutamyl-meso-2,6-diaminopimeloyl-D-alanyl-D-alanine + UMP [RHEA:28386]
Member: undecaprenyldiphospho-muramoylpentapeptide beta-N-acetylglucosaminyltransferase (EC 2.4.1.227). Genes: murG (DLJ58_06775, A0A3N9XFY8)
  di-trans,octa-cis-undecaprenyl diphospho-N-acetyl-alpha-D-muramoyl-L-alanyl-D-glutamyl-meso-2,6-diaminopimeloyl-D-alanyl-D-alanine + UDP-N-acetyl-alpha-D-glucosamine = di-trans,octa-cis-undecaprenyl diphospho-[N-acetyl-alpha-D-glucosaminyl-(1->4)]-N-acetyl-alpha-D-muramoyl-L-alanyl-D-glutamyl-meso-2,6-diaminopimeloyl-D-alanyl-D-alanine + UDP + H(+) [RHEA:31227]
Member: lipid II isoglutaminyl synthase (glutamine-hydrolyzing) (EC 6.3.5.13); glutaminase (EC 3.5.1.2). Genes: gatD (DLJ58_23695, A0A3N9X0S4)
  beta-D-GlcNAc-(1->4)-Mur2Ac(oyl-L-Ala-gamma-D-Glu-L-Lys-D-Ala-D-Ala)-di-trans,octa-cis-undecaprenyl diphosphate + L-glutamine + ATP + H2O = beta-D-GlcNAc-(1->4)-Mur2Ac(oyl-L-Ala-D-isoglutaminyl-L-Lys-D-Ala-D-Ala)-di-trans,octa-cis-undecaprenyl diphosphate + L-glutamate + ADP + phosphate + H(+) [RHEA:57928]
  L-glutamine + H2O = L-glutamate + NH4(+) [RHEA:15889]
Member: lipid II isoglutaminyl synthase (glutamine-hydrolyzing) (EC 6.3.5.13). Genes: murT (DLJ58_23690, A0A3N9X0R8)
  beta-D-GlcNAc-(1->4)-Mur2Ac(oyl-L-Ala-gamma-D-Glu-L-Lys-D-Ala-D-Ala)-di-trans,octa-cis-undecaprenyl diphosphate + L-glutamine + ATP + H2O = beta-D-GlcNAc-(1->4)-Mur2Ac(oyl-L-Ala-D-isoglutaminyl-L-Lys-D-Ala-D-Ala)-di-trans,octa-cis-undecaprenyl diphosphate + L-glutamate + ADP + phosphate + H(+) [RHEA:57928]
  beta-D-GlcNAc-(1->4)-Mur2Ac(oyl-L-Ala-gamma-D-O-P-Glu-L-Lys-D-Ala-D-Ala)-di-trans,octa-cis-undecaprenyl diphosphate + NH4(+) = beta-D-GlcNAc-(1->4)-Mur2Ac(oyl-L-Ala-D-isoglutaminyl-L-Lys-D-Ala-D-Ala)-di-trans,octa-cis-undecaprenyl diphosphate + phosphate + H(+) [RHEA:57932]
  beta-D-GlcNAc-(1->4)-Mur2Ac(oyl-L-Ala-gamma-D-Glu-L-Lys-D-Ala-D-Ala)-di-trans,octa-cis-undecaprenyl diphosphate + ATP = beta-D-GlcNAc-(1->4)-Mur2Ac(oyl-L-Ala-gamma-D-O-P-Glu-L-Lys-D-Ala-D-Ala)-di-trans,octa-cis-undecaprenyl diphosphate + ADP [RHEA:59488]
Member: UDP-N-acetyl-alpha-D-muramoyl-L-alanyl-L-glutamate epimerase (EC 5.1.1.23). Genes: murL (DLJ58_19535, A0A3N9X4Q5)
  UDP-N-acetyl-alpha-D-muramoyl-L-alanyl-L-glutamate + ATP + H2O = UDP-N-acetyl-alpha-D-muramoyl-L-alanyl-D-glutamate + AMP + diphosphate + H(+) [RHEA:58812]
Member: UDP-N-acetylmuramoyl-L-alanine--L-glutamate ligase (EC 6.3.2.53). Genes: murD2 (DLJ58_19540, A0A3N9X5C7)
  UDP-N-acetyl-alpha-D-muramoyl-L-alanine + L-glutamate + ATP = UDP-N-acetyl-alpha-D-muramoyl-L-alanyl-L-glutamate + ADP + phosphate + H(+) [RHEA:58816]
Other members. Genes: DLJ58_25240 (A0A3N9WYF3), DLJ58_23705 (A0A3N9X0Q9), DLJ58_10365 (A0A3N9XCY6), DLJ58_10370 (A0A3N9XDB0), DLJ58_07585 (A0A3N9XF28)
